Solyc04g077260.2 targets
Solanum lycopersicum, PlantRegMap

Method: promoter motif matches that lie in conserved elements or pass the FunTFBS conservation filter

Targets with a functional binding site (FunTFBS) (85):
Solyc02g084090.1, Solyc01g068340.2, Solyc02g032350.1, Solyc05g008640.1, Solyc02g091030.2, Solyc06g060300.1, Solyc02g068570.1, Solyc00g006510.1, Solyc09g055570.2, LAT61, Solyc03g005330.1, Solyc12g036630.1, Solyc08g077750.2, Solyc12g008900.1, Solyc06g076820.1, Solyc05g050060.1, Solyc06g005100.2, Solyc00g313030.1, Solyc04g050140.2, Solyc07g065030.2, Solyc02g078410.1, NITF, Solyc06g043010.1, Solyc12g036710.1, Solyc03g053130.2,
Solyc06g068000.1, Solyc05g012380.2, Solyc01g111090.2, DHQS, ARF6A, Solyc05g021110.2, Solyc01g100660.2, Solyc03g079890.1, Solyc11g006190.1, Solyc10g024460.1, Solyc09g059510.2, Solyc10g084790.1, Solyc02g081530.1, ODC, Solyc06g048470.2, Solyc02g093970.2, Solyc08g074680.2, Solyc00g013110.1, Solyc05g010250.1, Solyc05g050050.1, Solyc04g050760.2, Solyc04g049120.2, Solyc10g085670.1, Solyc08g075060.2, Solyc08g067650.1,
Solyc05g026200.1, Solyc04g082770.2, Solyc07g021330.1, Solyc06g074530.1, Solyc04g078420.1, Solyc05g007590.2, Solyc10g055570.1, Solyc05g011840.2, Solyc00g009090.2, Solyc10g084780.1, Solyc06g007930.2, Solyc12g038330.1, AT2, Solyc08g007170.1, Solyc11g012420.1, Solyc02g068740.2, Solyc05g046290.2, ERF4, Solyc12g056200.1, Solyc11g005910.1, Solyc09g011130.1, Solyc10g086010.1, Solyc11g010290.1, Solyc07g053600.2, Solyc12g088150.1,
Solyc10g018550.1, Solyc01g068460.2, Solyc01g098750.2, Solyc04g009980.2, Solyc07g006790.2, Solyc01g105170.2, Solyc10g006710.2, Solyc10g080360.1, Solyc03g026370.1, Solyc05g026080.2

Targets with a motif in a conserved element (399):
Solyc09g010900.1, Solyc10g081440.1, Solyc00g011150.1, Solyc08g077960.2, Solyc02g070150.1, Solyc11g065210.1, Solyc12g006350.1, Solyc09g098220.2, Solyc08g075260.1, Solyc04g081240.2, ACI14, Solyc02g062790.2, Solyc03g097420.2, Solyc04g057830.1, Solyc07g062930.2, Solyc06g083430.1, NAM1, Solyc02g090120.1, Solyc03g063500.1, Solyc12g010890.1, Solyc08g062940.2, Solyc12g096160.1, Solyc02g076840.2, Solyc02g072040.2, Solyc12g005040.1,
Solyc02g065650.1, Solyc01g067620.2, Solyc10g008660.1, Solyc12g010280.1, Solyc05g010790.1, Solyc07g064010.2, Solyc05g055180.2, Solyc05g045790.1, Solyc02g021420.2, Solyc06g084040.2, Solyc12g096940.1, Solyc11g020160.1, Solyc00g184350.2, Solyc09g091230.2, LSM4, Solyc02g081160.2, Solyc09g065250.1, Solyc11g070000.1, Solyc02g092600.2, Solyc12g088950.1, Solyc01g087580.2, Solyc10g046810.1, Solyc10g078630.1, Solyc06g035460.2, Solyc09g007250.2,
Solyc02g094740.1, Solyc12g056270.1, Solyc03g121890.1, Solyc11g008590.1, Solyc08g029280.1, Solyc08g029290.1, Solyc06g082480.2, Solyc04g082510.2, Solyc06g053310.2, Solyc03g006500.2, Solyc05g007050.2, Solyc05g005260.1, Solyc10g049620.1, Solyc06g084290.2, Solyc12g062640.1, PAL5, Solyc12g005530.1, Solyc11g068760.1, Solyc04g077570.1, Solyc09g011300.2, Solyc02g090160.2, Solyc05g041360.1, Solyc09g074460.1, Solyc09g050120.1, Solyc07g007350.1,
Solyc10g039390.1, Solyc02g084250.2, Solyc01g087460.1, Solyc11g068900.1, Solyc09g076050.2, Solyc08g005600.2, Solyc03g031640.1, Solyc03g118800.2, Solyc11g010240.1, VAHOX1, Solyc04g080380.2, Solyc07g064700.2, Solyc03g119980.2, Solyc07g053030.2, Solyc10g045170.1, Solyc02g088660.2, Solyc01g104960.1, Solyc11g043070.1, Solyc08g065150.1, Solyc05g006610.2, Solyc01g100370.2, Solyc10g047550.1, orf206, Solyc04g007640.2, Solyc06g065740.2,
Solyc04g074980.2, Solyc04g007120.2, Solyc06g005340.2, Solyc11g030790.1, Solyc04g010270.1, Solyc11g072080.1, Solyc01g006040.2, Solyc07g039520.1, Solyc05g026380.1, Solyc09g064270.2, COP1, Solyc05g055700.2, Solyc10g009260.1, Solyc03g123710.2, Solyc09g074050.2, Solyc05g010810.1, Solyc01g105260.1, Solyc12g006120.1, Solyc08g075470.2, Solyc11g011410.1, Solyc08g078450.2, Solyc04g071090.2, Solyc09g072590.2, Solyc11g043100.1, Solyc02g071120.2,
Solyc01g102340.2, Solyc06g064480.2, IAA13, Solyc10g081270.1, Solyc04g082110.2, Solyc09g014980.2, Solyc04g082480.2, BZR1, Solyc10g011930.1, Solyc03g033550.2, TMT2, Solyc07g053610.2, Solyc12g014130.1, Solyc06g051460.2, Solyc12g095950.1, Solyc12g035820.1, Solyc07g063680.2, Solyc02g086310.1, Solyc01g007390.1, Solyc06g050620.2, Solyc08g007000.2, Solyc02g088440.1, Solyc04g076540.2, Solyc12g039010.1, Solyc09g091400.2,
Solyc10g086160.1, Solyc08g081580.2, Solyc11g020630.1, Solyc11g066890.1, Solyc12g099090.1, THT1-3, Solyc05g018380.1, Solyc11g068520.1, Solyc00g025300.1, Solyc03g111850.2, Solyc04g077920.2, Solyc03g097680.2, Solyc11g044660.1, Solyc10g084100.1, Solyc10g061990.1, Solyc07g053570.2, Solyc11g070050.1, Solyc07g043000.2, Solyc11g070060.1, Solyc05g018750.2, Solyc11g066330.1, Solyc02g067080.2, Solyc11g005730.1, Solyc05g046120.2, Solyc01g111730.2,
Solyc01g058390.2, Solyc09g082500.2, Solyc12g019960.1, Solyc10g019160.1, Solyc03g116590.2, Solyc08g079790.1, Solyc09g090540.2, Solyc09g061940.1, Solyc01g094800.2, Solyc06g053420.2, Solyc07g024070.1, Solyc11g072470.1, Solyc09g010690.2, Solyc02g021400.1, Solyc02g065250.1, Solyc12g096210.1, Solyc09g091420.2, Solyc07g021280.1, Solyc03g034040.1, Solyc12g099550.1, Solyc02g082840.2, Solyc07g005830.2, Solyc08g028880.1, Solyc12g038100.1, Solyc08g068420.2,
Solyc01g103780.2, Solyc04g073950.1, Solyc04g074580.1, Solyc10g011920.1, Solyc07g017430.2, Solyc11g071750.1, Solyc11g045330.1, Solyc08g065460.1, Solyc06g066000.1, Solyc02g062650.2, Solyc03g008010.2, Solyc01g006790.2, Solyc03g013050.1, Solyc09g005530.2, Solyc12g014610.1, CYP707A2, Solyc10g079200.1, Solyc02g093270.2, Solyc03g117520.1, Solyc01g067440.2, Solyc11g013800.1, Solyc09g098360.2, Solyc07g007140.2, Solyc01g079670.2, Solyc05g005760.2,
Solyc07g007980.2, Solyc12g017830.1, Solyc12g062630.1, Solyc06g005730.2, Solyc07g054100.1, Solyc06g054690.2, Solyc01g091420.1, Solyc00g244300.1, Solyc03g007340.2, ABCG45, Solyc03g114040.2, MBF1a, Solyc03g120710.2, Solyc12g014080.1, Solyc09g075660.2, Solyc04g049930.2, Solyc11g043180.1, Solyc02g093130.1, Solyc03g096890.1, Solyc01g007060.2, Solyc12g005540.1, Solyc08g022000.1, Solyc08g066140.2, Solyc06g073850.1, Solyc01g091820.2,
Solyc10g076920.1, Solyc04g076920.2, Solyc09g075460.2, Solyc10g081410.1, Solyc04g078150.2, Solyc07g047620.1, MBF1, Solyc00g278110.2, Solyc12g098730.1, Solyc02g092090.1, YABBY2a, Solyc10g076590.1, Solyc10g085300.1, Solyc02g062660.2, Solyc10g086030.1, Solyc08g061990.1, Solyc02g078500.2, GH3.2, Solyc08g082610.2, Solyc08g081210.2, Solyc08g078340.2, Solyc06g074290.1, Solyc01g095280.2, Solyc02g094220.1, Solyc01g067550.2,
Solyc09g090230.1, Solyc00g125980.1, Solyc12g099790.1, PAL3, Solyc11g013790.1, Solyc02g011910.1, Solyc05g044620.1, Solyc08g079600.2, Solyc03g013370.1, Solyc12g036600.1, Solyc00g005460.1, Solyc04g080490.2, Solyc05g040000.1, Solyc08g074710.1, Solyc10g006410.2, Solyc04g039930.2, Solyc05g052520.2, Solyc06g074570.1, cdkB1, Solyc10g051270.1, Solyc09g092460.2, Solyc07g053140.2, Solyc01g089870.2, Solyc06g051370.1, Solyc01g102740.2,
Solyc10g084770.1, Solyc06g082990.2, Solyc09g011840.1, Solyc01g111740.2, Solyc05g045780.1, Solyc02g043950.1, Solyc01g102420.1, Solyc03g114420.1, Solyc09g056300.1, Solyc03g117730.2, Solyc10g006550.1, Solyc07g065710.2, FKBP62c, Solyc03g118630.2, Aucsia-1, Solyc01g068590.2, Solyc04g081440.2, Solyc07g056400.1, Solyc08g014470.2, Solyc09g055650.1, Solyc02g078250.2, Solyc09g055470.1, Solyc02g077080.2, Solyc01g096490.2, Solyc03g098410.1,
Solyc02g083570.2, Solyc01g007590.2, Solyc08g067370.1, Solyc08g074300.2, Solyc03g025970.2, Solyc11g030800.1, Solyc11g056320.1, Solyc08g077070.2, Solyc01g094810.2, SWI3B, Solyc10g012090.1, Solyc03g114390.1, Solyc03g115430.2, Solyc09g090650.2, Solyc03g097130.2, Solyc00g011140.1, Solyc01g080850.2, Solyc07g043040.1, Solyc02g092940.2, ERF-H8, Solyc00g011160.1, Solyc07g043620.2, Solyc02g071740.2, Solyc08g075950.1, Solyc12g063050.1,
Solyc06g005740.1, Solyc09g010500.2, Solyc09g056370.1, Solyc00g011170.1, Solyc05g013880.1, Solyc12g087790.1, Solyc02g069970.2, Solyc03g043900.1, Solyc11g067060.1, Solyc02g093000.2, Solyc01g007410.2, Solyc09g007080.2, Solyc00g014850.1, Solyc01g080220.2, Solyc12g008510.1, Solyc01g068600.2, Solyc08g076860.2, Solyc08g005430.2, Solyc00g281110.1, Solyc11g063520.1, Solyc12g096780.1, Solyc09g011380.2, Solyc01g096020.2, Solyc06g068940.2, Solyc03g114500.2,
Solyc07g065370.2, Solyc04g076010.2, Solyc05g013040.2, Solyc03g123780.2, Solyc08g080300.1, AMT1-1, Solyc08g028890.1, Solyc11g011130.1, Solyc03g007590.2, Solyc08g081100.2, Solyc08g061340.1, Solyc03g111020.2, Solyc01g109560.2, BOP3, Solyc06g054310.1, Solyc08g081110.2, Solyc01g010550.1, Solyc02g085160.1, Solyc00g125990.1, Solyc06g034040.1, Solyc09g010780.2, Solyc11g066650.1, Solyc07g017760.1, Solyc10g045180.1
